L-arginine biosynthesis in Methanoculleus bourgensis MS2

Class: Amino-acid biosynthesis. Proteins placed by automatic annotation (unreviewed entries).

Sub-pathway: L-ornithine and N-acetyl-L-glutamate from L-glutamate and N(2)-acetyl-L-ornithine (cyclic)
Step 1 of 1: glutamate N-acetyltransferase (EC 2.3.1.35). Genes: argJ (BN140_0077, I7KX84)
  N(2)-acetyl-L-ornithine + L-glutamate = N-acetyl-L-glutamate + L-ornithine [RHEA:15349]

Sub-pathway: N(2)-acetyl-L-ornithine from L-glutamate
Step 2 of 4: acetylglutamate kinase (EC 2.7.2.8). Genes: argB (BN140_0078, I7KAT7)
  N-acetyl-L-glutamate + ATP = N-acetyl-L-glutamyl 5-phosphate + ADP [RHEA:14629]
Step 3 of 4: N-acetyl-gamma-glutamyl-phosphate reductase (EC 1.2.1.38). Genes: argC (BN140_0075, I7J724)
  N-acetyl-L-glutamate 5-semialdehyde + phosphate + NADP(+) = N-acetyl-L-glutamyl 5-phosphate + NADPH + H(+) [RHEA:21588]

Sub-pathway: carbamoyl phosphate from bicarbonate
Step 1 of 1: carbamoyl-phosphate synthase (glutamine-hydrolyzing) (EC 6.3.5.5). Genes: carA (BN140_1920, I7J9U7)
  hydrogencarbonate + L-glutamine + 2 ATP + H2O = carbamoyl phosphate + L-glutamate + 2 ADP + phosphate + 2 H(+) [RHEA:18633]
  L-glutamine + H2O = L-glutamate + NH4(+) [RHEA:15889]
Step 1 of 1: carbamoyl-phosphate synthase (glutamine-hydrolyzing) (EC 6.3.5.5); carbamoyl-phosphate synthase (ammonia) (EC 6.3.4.16). Genes: carB (BN140_1921, I7LN69)
  hydrogencarbonate + L-glutamine + 2 ATP + H2O = carbamoyl phosphate + L-glutamate + 2 ADP + phosphate + 2 H(+) [RHEA:18633]
  hydrogencarbonate + NH4(+) + 2 ATP = carbamoyl phosphate + 2 ADP + phosphate + 2 H(+) [RHEA:18029]

Sub-pathway: L-arginine from L-ornithine and carbamoyl phosphate
Step 2 of 3: argininosuccinate synthase (EC 6.3.4.5). Genes: argG (BN140_1926, I7LN71)
  L-citrulline + L-aspartate + ATP = 2-(N(omega)-L-arginino)succinate + AMP + diphosphate + H(+) [RHEA:10932]
Step 3 of 3: argininosuccinate lyase (EC 4.3.2.1). Genes: argH (BN140_0905, I7J816)
  2-(N(omega)-L-arginino)succinate = fumarate + L-arginine [RHEA:24020]
